Phosphonate and phosphinate metabolism - Pandoraea vervacti
KEGG pathway pve00440
Organism: Pandoraea vervacti (Prokaryotes > Bacteria > Betaproteobacteria > Pandoraea)
Derived from the reference map by orthology, which does not show that the pathway is active here.
Class: Metabolism > Metabolism of other amino acids

Natural products containing carbon-phosphorous bonds, so-called C-P compounds, are derivatives of phosphonate and phosphinate with substitution of alkyl group for hydrogen of phosphorus-hydrogen bonds. C-P compounds have been found in many organisms, but only protists and bacteria, mostly Actinobacteria, have biosynthetic capacity. A common reaction in the biosynthetic pathway is C-P bond forming reaction from phosphoenolpyruvate (PEP) to phosphonopyruvate (PnPy) catalyzed by PEP phosphomutase. 2-Aminoethylphosphonate (AEP) is the most abundant C-P compound in the natural world. AEP derivatives include phosphonoprotein, phosphonoglycan, and phosphonolipid. Other known C-P compounds are bioactive substances used in medicine (antibiotics) and agriculture (herbicide) such as fosfomycin, FR-33289, rhizocticin, and bialaphos.

Reactions:
  Phosphoenolpyruvate <=> 3-Phosphonopyruvate (R00661, EC 5.4.2.9). Catalysed by phosphoenolpyruvate phosphomutase: UC34_07420.
  3-Phosphonopyruvate => Phosphonoacetaldehyde. 3-Phosphonopyruvate <=> Phosphonoacetaldehyde + CO2 (R04053, EC 4.1.1.82). Catalysed by phosphonopyruvate decarboxylase: UC34_07415.
  Phosphonoacetaldehyde => Phosphonoacetate. Phosphonoacetaldehyde + NAD+ + H2O <=> Phosphonoacetate + NADH + H+ (R04251, EC 1.2.1.-). Catalysed by phosphonoacetaldehyde dehydrogenase: UC34_03110.
  Phosphonoacetate => Acetate. Phosphonoacetate + H2O <=> Acetate + Orthophosphate (R00318, EC 3.11.1.2). Catalysed by phosphonoacetate hydrolase: UC34_03105.
  Methylphosphonate => alpha-D-Ribose 1-methylphosphonate 5-triphosphate. ATP + Methylphosphonate <=> alpha-D-Ribose 1-methylphosphonate 5-triphosphate + Adenine (R10185, EC 2.7.8.37). Catalysed by alpha-D-ribose 1-methylphosphonate 5-triphosphate synthase subunit PhnL: UC34_03000; alpha-D-ribose 1-methylphosphonate 5-triphosphate synthase subunit PhnI: UC34_03015; alpha-D-ribose 1-methylphosphonate 5-triphosphate synthase subunit PhnH: UC34_03020; alpha-D-ribose 1-methylphosphonate 5-triphosphate synthase subunit PhnG: UC34_03025.
  alpha-D-Ribose 1-methylphosphonate 5-triphosphate => alpha-D-Ribose 1-methylphosphonate 5-phosphate. alpha-D-Ribose 1-methylphosphonate 5-triphosphate + H2O <=> alpha-D-Ribose 1-methylphosphonate 5-phosphate + Diphosphate (R10186, EC 3.6.1.63). Catalysed by alpha-D-ribose 1-methylphosphonate 5-triphosphate diphosphatase: UC34_02995.
  alpha-D-Ribose 1-methylphosphonate 5-phosphate => Methane + alpha-D-Ribose 1,2-cyclic phosphate 5-phosphate. alpha-D-Ribose 1-methylphosphonate 5-phosphate + S-Adenosyl-L-methionine + Reduced acceptor <=> alpha-D-Ribose 1,2-cyclic phosphate 5-phosphate + Methane + L-Methionine + 5'-Deoxyadenosine + Acceptor (R10204, EC 4.7.1.1). Catalysed by alpha-D-ribose 1-methylphosphonate 5-phosphate C-P lyase: UC34_03010.
  2-Aminoethylphosphonate => Phosphonoacetaldehyde. 2-Aminoethylphosphonate + Pyruvate <=> Phosphonoacetaldehyde + L-Alanine (R04152, EC 2.6.1.37). Catalysed by 2-aminoethylphosphonate-pyruvate transaminase: UC34_03080, UC34_07410.
